A KEGG organism pathway
Organism: Devosia rhizoryzae (Prokaryotes > Bacteria > Alphaproteobacteria > Devosia)
Genes are placed on KEGG's reference pathway by orthology. The organism may not use every step.

Reactions:
* L-Arginine <=> D-Arginine (R00567, EC 5.1.1.10). Catalysed by amino-acid racemase: JI748_16180.
* L-Alanine <=> D-Alanine (R00401, EC 5.1.1.1). Catalysed by alanine racemase: alr (JI748_08440).
* D-Alanine => D-Alanyl-D-alanine. ATP + 2 D-Alanine <=> ADP + Orthophosphate + D-Alanyl-D-alanine (R01150, EC 6.3.2.4). Catalysed by D-alanine-D-alanine ligase: JI748_04005.
* L-Glutamine <=> D-Glutamine (R00579, EC 5.1.1.10). Catalysed by amino-acid racemase: JI748_16180.
* D-Glutamine => D-Glutamate. D-Glutamine + H2O <=> D-Glutamate + Ammonia (R01579, EC 3.5.1.2). Catalysed by phosphoribosylformylglycinamidine synthase subunit PurQ / glutaminase: purQ (JI748_04770).
* L-Serine <=> D-Serine (R00589, EC 5.1.1.10). Catalysed by amino-acid racemase: JI748_16180.
* L-Ornithine <=> D-Ornithine (R00672, EC 5.1.1.10). Catalysed by amino-acid racemase: JI748_16180.
* L-Cysteine <=> D-Cysteine (R00903, EC 5.1.1.10). Catalysed by amino-acid racemase: JI748_16180.
* LL-2,6-Diaminoheptanedioate <=> meso-2,6-Diaminoheptanedioate (R02735, EC 5.1.1.7). Catalysed by diaminopimelate epimerase: JI748_15845.
* meso-2,6-Diaminoheptanedioate => L-Lysine. meso-2,6-Diaminoheptanedioate <=> L-Lysine + CO2 (R00451, EC 4.1.1.20). Catalysed by diaminopimelate decarboxylase: lysA (JI748_16925).
* L-Lysine <=> D-Lysine (R00460, EC 5.1.1.10). Catalysed by amino-acid racemase: JI748_16180.

Name of this pathway: D-Amino acid metabolism - Devosia rhizoryzae
KEGG pathway drh00470
Class: Metabolism > Metabolism of other amino acids
